A KEGG organism pathway
Organism: Pseudomonas benzenivorans (Prokaryotes > Bacteria > other Gammaproteobacteria > Pseudomonas)
The steps and any description are KEGG's general ones. This genome's genes are matched to them by orthology.
Only part of this genome's gene assignments is listed here.

## Genes
* flgB (SBP02_07440): flagellar basal-body rod protein FlgB [K02387]
* flgC (SBP02_07445): flagellar basal-body rod protein FlgC [K02388]
* flgD (SBP02_07450): flagellar basal-body rod modification protein FlgD [K02389]
* flgE (SBP02_07455): flagellar hook protein FlgE [K02390]
* flgG (SBP02_07465): flagellar basal-body rod protein FlgG [K02392]
* flgH (SBP02_07470): flagellar L-ring protein FlgH [K02393]
* flgJ (SBP02_07480): peptidoglycan hydrolase FlgJ [K02395]
* flgK (SBP02_07485): flagellar hook-associated protein 1 [K02396]
* flgL (SBP02_07490): flagellar hook-associated protein 3 FlgL [K02397]
* flgM (SBP02_07420): negative regulator of flagellin synthesis FlgM [K02398]
* flhA (SBP02_07630): flagellar biosynthesis protein FlhA [K02400]
* flhB (SBP02_07625): flagellar biosynthesis protein FlhB [K02401]
* fliA (SBP02_07645): RNA polymerase sigma factor FliA [K02405]
* fliD (SBP02_07505): flagellar hook-associated protein 2 [K02407]
* fliE (SBP02_07540): flagellar hook-basal body complex protein FliE [K02408]
* fliF (SBP02_07545): flagellar M-ring protein FliF [K02409]
* fliG (SBP02_07550): flagellar motor switch protein FliG [K02410]
* fliH (SBP02_07555): flagellar assembly protein FliH [K02411]
* fliI (SBP02_07560): flagellum-specific ATP synthase [K02412; EC 7.4.2.8]
* fliJ (SBP02_07565): flagellar protein FliJ [K02413]
* fliM (SBP02_07595): flagellar motor switch protein FliM [K02416]
* fliN (SBP02_07600): flagellar motor switch protein FliN [K02417]
* fliO (SBP02_07605): flagellar protein FliO/FliZ [K02418]
* fliP (SBP02_07610): flagellar biosynthesis protein FliP [K02419]
* fliQ (SBP02_07615): flagellar biosynthesis protein FliQ [K02420]
* fliR (SBP02_07620): flagellar biosynthesis protein FliR [K02421]
* fliS (SBP02_07510): flagellar secretion chaperone FliS [K02422]
* fliS (SBP02_07515): flagellar secretion chaperone FliS [K02422]
* SBP02_07520: flagellar protein FliT [K02423]
* motB (SBP02_02555): chemotaxis protein MotB [K02557]
* motD (SBP02_07675): chemotaxis protein MotB [K02557]
* rpoD (SBP02_18330): RNA polymerase primary sigma factor [K03086]
* fleR (SBP02_07535): two-component system, response regulator FlrC [K10943]

This pathway is Flagellar assembly - Pseudomonas benzenivorans.
KEGG pathway pbez02040
Class: Cellular Processes > Cell motility
